L-threonine biosynthesis in Jeotgalibaca dankookensis

Class: Amino-acid biosynthesis. Proteins placed by automatic annotation (unreviewed entries).

Sub-pathway: L-threonine from L-aspartate
Step 2 of 5: aspartate-semialdehyde dehydrogenase (EC 1.2.1.11). Genes: asd (BW727_100528, A0A1S6IN51)
  L-aspartate 4-semialdehyde + phosphate + NADP(+) = 4-phospho-L-aspartate + NADPH + H(+) [RHEA:24284]
Step 3 of 5: homoserine dehydrogenase (EC 1.1.1.3). Genes: hom_1 (BW727_100422, A0A1S6IMN6)
  L-homoserine + NADP(+) = L-aspartate 4-semialdehyde + NADPH + H(+) [RHEA:15761]
